L-isoleucine biosynthesis in Spirobacillus cienkowskii

Class: Amino-acid biosynthesis. Proteins placed by automatic annotation (unreviewed entries).

Sub-pathway: L-isoleucine from 2-oxobutanoate
Step 4 of 4: branched-chain-amino-acid transaminase (EC 2.6.1.42). Genes: DCC88_07455 (A0A369KW51)
  L-valine + 2-oxoglutarate = 3-methyl-2-oxobutanoate + L-glutamate [RHEA:24813]
  L-leucine + 2-oxoglutarate = 4-methyl-2-oxopentanoate + L-glutamate [RHEA:18321]
  L-isoleucine + 2-oxoglutarate = (S)-3-methyl-2-oxopentanoate + L-glutamate [RHEA:24801]
